Tetrahydrofolate interconversion in Pseudomonas kuykendallii

Class: One-carbon metabolism. Proteins placed by automatic annotation (unreviewed entries).

Member: glycine hydroxymethyltransferase (EC 2.1.2.1). Genes: glyA (SAMN05216287_1546, A0A1H2WGI3)
  (6R)-5,10-methylene-5,6,7,8-tetrahydrofolate + glycine + H2O = (6S)-5,6,7,8-tetrahydrofolate + L-serine [RHEA:15481]
Member: methylenetetrahydrofolate reductase (NADH) (EC 1.5.1.54); methylenetetrahydrofolate reductase [NAD(P)H] (EC 1.5.1.20). Genes: SAMN05216287_0305 (A0A1H2RCB8)
  (6S)-5-methyl-5,6,7,8-tetrahydrofolate + NAD(+) = (6R)-5,10-methylene-5,6,7,8-tetrahydrofolate + NADH + H(+) [RHEA:19821]
Member: methylenetetrahydrofolate dehydrogenase (NADP(+)) (EC 1.5.1.5); methenyltetrahydrofolate cyclohydrolase (EC 3.5.4.9). Genes: folD (SAMN05216287_2275, A0A1H2ZF13)
  (6R)-5,10-methylene-5,6,7,8-tetrahydrofolate + NADP(+) = (6R)-5,10-methenyltetrahydrofolate + NADPH [RHEA:22812]
  (6R)-5,10-methenyltetrahydrofolate + H2O = (6R)-10-formyltetrahydrofolate + H(+) [RHEA:23700]
Member: methenyltetrahydrofolate cyclohydrolase (EC 3.5.4.9); methylenetetrahydrofolate dehydrogenase (NADP(+)) (EC 1.5.1.5). Genes: folD (SAMN05216287_3351, A0A2W5ERA3)
  (6R)-5,10-methenyltetrahydrofolate + H2O = (6R)-10-formyltetrahydrofolate + H(+) [RHEA:23700]
  (6R)-5,10-methylene-5,6,7,8-tetrahydrofolate + NADP(+) = (6R)-5,10-methenyltetrahydrofolate + NADPH [RHEA:22812]
